A KEGG organism pathway
Organism: Desulfofarcimen acetoxidans (Prokaryotes > Bacteria > Clostridia > Desulfofarcimen)
Projected from a reference pathway through KEGG orthologs, so not all of it need apply to this organism.

Reactions:
L-Alanine <=> D-Alanine (R00401, EC 5.1.1.1). Catalysed by alanine racemase: Dtox_3770.
D-Alanine => D-Alanyl-D-alanine. ATP + 2 D-Alanine <=> ADP + Orthophosphate + D-Alanyl-D-alanine (R01150, EC 6.3.2.4). Catalysed by D-alanine-D-alanine ligase: Dtox_2148.
D-Glutamine => D-Glutamate. D-Glutamine + H2O <=> D-Glutamate + Ammonia (R01579, EC 3.5.1.2). Catalysed by phosphoribosylformylglycinamidine synthase subunit PurQ / glutaminase: Dtox_2371.
D-Glutamate => UDP-N-acetylmuramoyl-L-alanyl-D-glutamate. ATP + UDP-N-acetylmuramoyl-L-alanine + D-Glutamate <=> ADP + Orthophosphate + UDP-N-acetylmuramoyl-L-alanyl-D-glutamate (R02783, EC 6.3.2.9). Catalysed by UDP-N-acetylmuramoylalanine--D-glutamate ligase: Dtox_1053.
L-Glutamate <=> D-Glutamate (R00260, EC 5.1.1.3). Catalysed by glutamate racemase: Dtox_1755.
LL-2,6-Diaminoheptanedioate <=> meso-2,6-Diaminoheptanedioate (R02735, EC 5.1.1.7). Catalysed by diaminopimelate epimerase: Dtox_2322.
meso-2,6-Diaminoheptanedioate => L-Lysine. meso-2,6-Diaminoheptanedioate <=> L-Lysine + CO2 (R00451, EC 4.1.1.20). Catalysed by diaminopimelate decarboxylase: Dtox_2086.

Name of this pathway: D-Amino acid metabolism - Desulfofarcimen acetoxidans
KEGG pathway dae00470
Class: Metabolism > Metabolism of other amino acids
